S-adenosylmethioninamine biosynthesis in Tuber melanosporum Mel28

Class: Amine and polyamine biosynthesis. Proteins placed by automatic annotation (unreviewed entries).

Other members. Genes: GSTUM_00011721001 (D5GP61)
